Organism: Oceanobacillus piezotolerans. Proteins placed by automatic annotation (unreviewed entries).

Sub-pathway: 2-amino-4-hydroxy-6-hydroxymethyl-7,8-dihydropteridine diphosphate from 7,8-dihydroneopterin triphosphate
Step 3 of 4: dihydroneopterin aldolase (EC 4.1.2.25). Genes: folB (D8M04_16435, A0A498D281)
  7,8-dihydroneopterin = 6-hydroxymethyl-7,8-dihydropterin + glycolaldehyde [RHEA:10540]
Step 4 of 4: 2-amino-4-hydroxy-6-hydroxymethyldihydropteridine diphosphokinase (EC 2.7.6.3). Genes: folK (D8M04_16430, A0A498D4D1)
  6-hydroxymethyl-7,8-dihydropterin + ATP = (7,8-dihydropterin-6-yl)methyl diphosphate + AMP + H(+) [RHEA:11412]

Sub-pathway: 7,8-dihydrofolate from 2-amino-4-hydroxy-6-hydroxymethyl-7,8-dihydropteridine diphosphate and 4-aminobenzoate
Step 1 of 2: dihydropteroate synthase (EC 2.5.1.15). Genes: folP (D8M04_16440, A0A498D2B6)
  (7,8-dihydropterin-6-yl)methyl diphosphate + 4-aminobenzoate = 7,8-dihydropteroate + diphosphate [RHEA:19949]

Sub-pathway: 5,6,7,8-tetrahydrofolate from 7,8-dihydrofolate
Step 1 of 1: dihydrofolate reductase (EC 1.5.1.3). Genes: D8M04_02945 (A0A498DTR3)
  (6S)-5,6,7,8-tetrahydrofolate + NADP(+) = 7,8-dihydrofolate + NADPH + H(+) [RHEA:15009]

Pathway: tetrahydrofolate biosynthesis (cofactor biosynthesis) in Oceanobacillus piezotolerans.
